A KEGG organism pathway
Organism: Polistes fuscatus (common paper wasp) (Eukaryotes > Animals > Insects > Hymenoptera)
Projected from a reference pathway through KEGG orthologs, so not all of it need apply to this organism.

## Reactions
UDP-alpha-D-galactose + Procollagen 5-hydroxy-L-lysine <=> UDP + 5-(D-Galactosyloxy)-L-lysine-procollagen (R03380, EC 2.4.1.50). Catalysed by collagen beta-1,O-galactosyltransferase: 122519428.
UDP-N-acetyl-D-galactosamine + [Protein]-L-serine <=> UDP + Tn antigen (R05907, EC 2.4.1.41). Catalysed by polypeptide N-acetylgalactosaminyltransferase: Pgant3 (122514511), Pgant2 (122518465), Pgant9 (122519127), 122519521, Pgant35A (122521442), Pgant7 (122522628), Pgant5 (122522818).
UDP-D-galactose + Tn antigen <=> UDP + Thomsen-Friedenreich antigen (R05908, EC 2.4.1.122). Catalysed by glycoprotein-N-acetylgalactosamine 3-beta-galactosyltransferase: 122515431, C1GalTA (122524816).
Dolichyl phosphate D-mannose + [Protein]-L-serine <=> Dolichyl phosphate + G13027 (R07620, EC 2.4.1.109). Catalysed by dolichyl-phosphate-mannose-protein mannosyltransferase: twisted (122514905), rt (122515766).
GDP-L-fucose + [Protein]-L-serine <=> GDP + G13052 (R09295, EC 2.4.1.221). Catalysed by peptide-O-fucosyltransferase: O-fut1 (122515687), O-fut2 (122526305).
UDP-N-acetyl-D-glucosamine + G13052 <=> UDP + G13053 (R09296, EC 2.4.1.222). Catalysed by fringe: fng (122523658).
UDP-N-acetyl-D-glucosamine + [Protein]-L-serine <=> UDP + G12573 (R09304, EC 2.4.1.255). Catalysed by protein O-GlcNAc transferase: sxc (122513716); EGF domain-specific O-GlcNAc transferase: Eogt (122518543).
UDP-D-glucose + [Protein]-L-serine <=> UDP + G13051 (R09315, EC 2.4.1.376). Catalysed by EGF-domain serine glucosyl/xylosyltransferase: 122522007.
UDP-D-glucuronate + Thomsen-Friedenreich antigen <=> UDP + Glucuronylated core 1 glycans (linear) (R12482, EC 2.4.1.135). Catalysed by beta-1,3-glucuronyltransferase P: GlcAT-P (122519535).
UDP-D-xylose + G03532 <=> UDP + G10913 (R12637, EC 2.4.2.62). Catalysed by xylosyl alpha-1,3-xylosyltransferase: Xxylt (122518881).

The pathway described above: Other types of O-glycan biosynthesis - Polistes fuscatus (common paper wasp)
KEGG pathway pfuc00514
Class: Metabolism > Glycan biosynthesis and metabolism
